Glycerol degradation via glycerol kinase pathway in Kinneretia aquatilis

Class: Polyol metabolism. Proteins placed by automatic annotation (unreviewed entries).

Sub-pathway: sn-glycerol 3-phosphate from glycerol
Step 1 of 1: glycerol kinase (EC 2.7.1.30). Genes: glpK (C1O66_18360, A0A2N8L0S2)
  glycerol + ATP = sn-glycerol 3-phosphate + ADP + H(+) [RHEA:21644]
